Organism: Bradyrhizobium amphicarpaeae. Proteins placed by automatic annotation (unreviewed entries).

Sub-pathway: menaquinol from 1,4-dihydroxy-2-naphthoate
Step 2 of 2: demethylmenaquinone methyltransferase (EC 2.1.1.163); 2-methoxy-6-polyprenyl-1,4-benzoquinol methylase (EC 2.1.1.201). Genes: ubiE (CIT40_31620, A0A2U8Q2C5)
  a 2-demethylmenaquinol + S-adenosyl-L-methionine = a menaquinol + S-adenosyl-L-homocysteine + H(+) [RHEA:42640]
  a 2-methoxy-6-(all-trans-polyprenyl)benzene-1,4-diol + S-adenosyl-L-methionine = a 5-methoxy-2-methyl-3-(all-trans-polyprenyl)benzene-1,4-diol + S-adenosyl-L-homocysteine + H(+) [RHEA:28286]

Pathway: menaquinone biosynthesis (quinol/quinone metabolism) in Bradyrhizobium amphicarpaeae.
